Gluconeogenesis in Peptococcus niger

Class: Carbohydrate biosynthesis. Proteins placed by automatic annotation (unreviewed entries).

Member: triose-phosphate isomerase (EC 5.3.1.1). Genes: tpiA (SAMN04489866_10481, A0A1G6VNS4)
  D-glyceraldehyde 3-phosphate = dihydroxyacetone phosphate [RHEA:18585]
Member: L-serine ammonia-lyase (EC 4.3.1.17). Genes: SAMN04489866_11222 (A0A1G6Z7M4)
  L-serine = pyruvate + NH4(+) [RHEA:19169]
Member: pyruvate carboxylase (EC 6.4.1.1). Genes: SAMN04489866_10740 (A0A1G6XNQ4)
  hydrogencarbonate + pyruvate + ATP = oxaloacetate + ADP + phosphate + H(+) [RHEA:20844]
